Organism: Manihot esculenta
Source: CassavaCyc table of unknown date (computationally predicted pathway/genome database)

Steps:
1. geranyl diphosphate + 7 3-methylbut-3-en-1-yl diphosphate => all-trans-nonaprenyl diphosphate + 7 diphosphate (EC 2.5.1.84)
   enzyme: solanesyl diphosphate synthase, encoded by Manes.15G100400

Genes (1): Manes.15G100400

Pathway name: nonaprenyl diphosphate biosynthesis I

Identifier: PWY-5805
Synonyms: solanesyl diphosphate biosynthesis; solanesyl pyrophosphate biosynthesis
Pathway class: All-trans Polyprenyl Diphosphate Biosynthesis
Part of: superpathway of plastoquinol biosynthesis
Linked pathways: all-trans-nonaprenyl diphosphate -> demethylmenaquinol-9 biosynthesis; all-trans-nonaprenyl diphosphate -> demethylmenaquinol-9 biosynthesis
Evidence in the reference record: experimental

Summary (from the reference record of this pathway):
Summary from MetaCyc: Isoprenoids are among the most diverse and widely distributed natural compounds. They include both essential products (sterols, quinones, prenylated proteins, chlorophylls) and secondary metabolites (plant terpenoids and hormones) [PMID 15024605]. In this pathway geranyl diphosphate and multiple units of isopentenyl diphosphate (IPP) undergo a series of polymerizations to form a polyisoprenoid chain of nine units, known as all-trans-nonaprenyl diphosphate or solanesyl diphosphate. The sequential addition of isoprenyl units to geranyl diphosphate is performed by polyprenyl diphosphate synthase enzymes such as the Rhodobacter capsulatus enzyme solanesyl diphosphate synthase. Isoprenoid units are added to a maximal length that is determined by the specific enzyme. Most organisms generate polyprenyl chains of predominantly one length. Once completed, the polyprenyl chain is incorporated into other molecules, such as quinones. On the other hand, the enzyme that attaches the polyprenyl chain to the quinone precursor molecule does not have a preference towards a particular length. Thus, the length of the polyprenyl chain in the mature quinone molecule is determined by the predominant polyprenyl diphosphate synthase enzyme of the organism. Quinones with nine isoprenyl units in the side chains are very common. They are the predominant form of plastoquinones, found in green plants and cyanobacteria, and are the major quinones in some large Gram-negative and Gram-positive genera, including the Pseudomonads and the Streptococci. For a review detailing the distribution of polyprenyl chain length in different bacteria, see [PMID 7022156]. Nine-isoprenyl quinones are also found in many animals, including the rat.
